DTMP biosynthesis via salvage pathway in Salipiger marinus

Class: Pyrimidine metabolism. Proteins placed by automatic annotation (unreviewed entries).

Sub-pathway: dTMP from thymine
Step 1 of 2: thymidine phosphorylase (EC 2.4.2.4); pyrimidine-nucleoside phosphorylase (EC 2.4.2.2). Genes: deoA (SAMN04487993_100658, A0A1G8LBT3)
  thymidine + phosphate = 2-deoxy-alpha-D-ribose 1-phosphate + thymine [RHEA:16037]
